RNA processing > mRNA silencing > miRNA pathway > miRNA uridylation and cytidylation > uridylyltransferase (HESO1)
Cucumis sativus L., MapMan bin assignment (PLAZA 5.0)

Identifier: 16.9.2.9.1
Parent bin: RNA processing > mRNA silencing > miRNA pathway > miRNA uridylation and cytidylation

Genes assigned to this bin (1):
- CsaV3_5G008390
